A KEGG organism pathway
Organism: Clostridium septicum (Prokaryotes > Bacteria > Clostridia > Clostridium)
Derived from the reference map by orthology, which does not show that the pathway is active here.

Reaction sequence 1:
1) Tetrahydrofolate <=> 5,10-Methylenetetrahydrofolate. 5,10-Methylenetetrahydrofolate + Glycine + H2O <=> Tetrahydrofolate + L-Serine (R00945, EC 2.1.2.1). Catalysed by glycine hydroxymethyltransferase: CP523_14295.
2) 5,10-Methylenetetrahydrofolate <=> 5,10-Methenyltetrahydrofolate. 5,10-Methylenetetrahydrofolate + NADP+ <=> 5,10-Methenyltetrahydrofolate + NADPH (R01220, EC 1.5.1.5). Catalysed by methylenetetrahydrofolate dehydrogenase (NADP+) / methenyltetrahydrofolate cyclohydrolase: CP523_15060.
3) 5,10-Methenyltetrahydrofolate <=> 10-Formyltetrahydrofolate. 5,10-Methenyltetrahydrofolate + H2O <=> 10-Formyltetrahydrofolate + H+ (R01655, EC 3.5.4.9). Catalysed by methylenetetrahydrofolate dehydrogenase (NADP+) / methenyltetrahydrofolate cyclohydrolase: CP523_15060; methenyltetrahydrofolate cyclohydrolase: CP523_14825.
4) 10-Formyltetrahydrofolate <=> Tetrahydrofolate. Tetrahydrofolate + Formate + ATP <=> ADP + Orthophosphate + 10-Formyltetrahydrofolate (R00943, EC 6.3.4.3). Catalysed by formate--tetrahydrofolate ligase: CP523_08635.

Further reactions:
- L-Methionine => S-Adenosyl-L-methionine. Orthophosphate + Diphosphate + S-Adenosyl-L-methionine <=> ATP + L-Methionine + H2O (R00177, EC 2.5.1.6). Catalysed by S-adenosylmethionine synthetase: CP523_10275.
- 5-Methyltetrahydrofolate <=> Tetrahydrofolate. 5-Methyltetrahydrofolate + L-Homocysteine <=> Tetrahydrofolate + L-Methionine (R00946, EC 2.1.1.13). Catalysed by 5-methyltetrahydrofolate--homocysteine methyltransferase: CP523_12040.
- 5,10-Methylenetetrahydrofolate <=> Dihydrofolate. dUMP + 5,10-Methylenetetrahydrofolate <=> Dihydrofolate + dTMP (R02101, EC 2.1.1.45). Catalysed by thymidylate synthase: CP523_07065.
- Dihydrofolate <=> Tetrahydrofolate. Tetrahydrofolate + NAD+ <=> Dihydrofolate + NADH + H+ (R00936, EC 1.5.1.3). Catalysed by dihydrofolate reductase: CP523_07070.
- Dihydrofolate <=> Tetrahydrofolate. Tetrahydrofolate + NADP+ <=> Dihydrofolate + NADPH + H+ (R00939, EC 1.5.1.3). Catalysed by dihydrofolate reductase: CP523_07070.
- Folinic acid => 5,10-Methenyltetrahydrofolate. ATP + Folinic acid + H+ <=> ADP + Orthophosphate + 5,10-Methenyltetrahydrofolate (R02301, EC 6.3.3.2). Catalysed by 5-formyltetrahydrofolate cyclo-ligase: CP523_09435.
- 5,10-Methenyltetrahydrofolate => Tetrahydrofolate. 5'-Phosphoribosylglycinamide + 5,10-Methenyltetrahydrofolate + H2O <=> 5'-Phosphoribosyl-N-formylglycinamide + Tetrahydrofolate (R04326, EC 2.1.2.2). Catalysed by phosphoribosylglycinamide formyltransferase 1: CP523_01770.
- 10-Formyltetrahydrofolate <=> Tetrahydrofolate. 10-Formyltetrahydrofolate + 5'-Phosphoribosylglycinamide <=> Tetrahydrofolate + 5'-Phosphoribosyl-N-formylglycinamide (R04325, EC 2.1.2.2). Catalysed by phosphoribosylglycinamide formyltransferase 1: CP523_01770.
- 10-Formyltetrahydrofolate <=> Tetrahydrofolate. 10-Formyltetrahydrofolate + 1-(5'-Phosphoribosyl)-5-amino-4-imidazolecarboxamide <=> Tetrahydrofolate + 1-(5'-Phosphoribosyl)-5-formamido-4-imidazolecarboxamide (R04560, EC 2.1.2.3). Catalysed by phosphoribosylaminoimidazolecarboxamide formyltransferase / IMP cyclohydrolase: CP523_01765.
- Folate => Tetrahydrofolate. Tetrahydrofolate + 2 NAD+ <=> Folate + 2 NADH + 2 H+ (R00937, EC 1.5.1.3). Catalysed by dihydrofolate reductase: CP523_07070.
- Folate => Tetrahydrofolate. Tetrahydrofolate + 2 NADP+ <=> Folate + 2 NADPH + 2 H+ (R00940, EC 1.5.1.3). Catalysed by dihydrofolate reductase: CP523_07070.
- Folate <=> Dihydrofolate. Dihydrofolate + NAD+ <=> Folate + NADH + H+ (R02235, EC 1.5.1.3). Catalysed by dihydrofolate reductase: CP523_07070.
- Folate <=> Dihydrofolate. Dihydrofolate + NADP+ <=> Folate + NADPH + H+ (R02236, EC 1.5.1.3). Catalysed by dihydrofolate reductase: CP523_07070.

Other genes on the map:
- lpdA (CP523_01595): dihydrolipoyl dehydrogenase [K00382; EC 1.8.1.4]

The pathway described above: One carbon pool by folate - Clostridium septicum
KEGG pathway csep00670
Class: Metabolism > Metabolism of cofactors and vitamins

Modules complete in this genome:
- C1-unit interconversion, prokaryotes (M00140)
